Nitrotoluene degradation in unclassified Porphyromonas (metagenomic species pangenome msp_1600)
Subsystem of Gut microbiome atlas model msp_1600, a genome-scale metabolic model of unclassified Porphyromonas (metagenomic species pangenome msp_1600). It holds 3 reactions.
The model file names no subsystems; reactions are grouped by the subsystem or pathway that their identifiers have in BiGG, VMH, KEGG or MetaCyc, so a group may be only a fragment of its pathway.

reaction | equation | compartment | EC | gene rule | PMID
rxn07804 | 2 NADPH + 2 H+ + Trinitrotoluene → H2O + 2 NADP + 4-Hydroxylamino-2,6-dinitrotoluene | cytosol | 1.-.-.- | - | -
rxn07807 | 2 NADH + 2 H+ + Trinitrotoluene → H2O + 2 NAD + 4-Hydroxylamino-2,6-dinitrotoluene | cytosol | 1.-.-.- | - | -
rxn07832 | 2 NADH + 2 H+ + Trinitrotoluene ⇌ H2O + 2 NAD + 2-Hydroxylamino-4,6-dinitrotoluene | cytosol | 1.-.-.- | - | -